A KEGG organism pathway
Organism: Alexandromys fortis (reed vole) (Eukaryotes > Animals > Mammals > Rodents)
Genes are placed on KEGG's reference pathway by orthology. The organism may not use every step.

Interactions and regulation (reference wiring, genes placed by orthology):
- Key: -> activation, -| inhibition, => induced expression, =| repressed expression, --- binding, -+- dissociation, ..> indirect effect, -/- lost interaction, ... state change.
- Lama2/Lama1 --- Dag1
- Dag1 --- Dag1
- Dag1 --- Dmd/126494487 [DMD]
- Dmd/126494487 [DMD] --- Actg1/Actb/126505916 [ACTB_G1]
- Itgb1 group (Itgb1, Itgb3, Itgb4, Itgb5, Itgb6, Itgb7, Itgb8) --- Actg1/Actb/126505916 [ACTB_G1]
- Sspn --- the complex of Sgcd + Sgcg/Sgcz + Sgcb + Sgca/Sgce
- Dtna --- the complex of Snta1/Sntb1 + Nos1 + Dmd/126494487 [DMD]
- Cav3 --- Nos1
- Tnnc1 --- Tnni3; Tnnt2
- Tnnt2 --- Tnni3; Tpm1 group (Tpm1, Tpm2, Tpm3, Tpm4, 126506366 [TPM4], 126507881 [TPM4])
- Tnni3 --- Actc1
- Actc1 --- Tpm1 group; Myh6/Myh7
- Myh6/Myh7 --- Myl3; Myl2
- Mybpc3 --- Myh6/Myh7

Genes:
- 126487553: angiotensin-converting enzyme [K01283; EC 3.4.15.1]
- Tnf (126494877): tumor necrosis factor [K03156]
- Cacna1c (126505446): voltage-dependent calcium channel L type alpha-1C [K04850]
- Cacna1d (126511130): voltage-dependent calcium channel L type alpha-1D [K04851]
- Cacna1f (126512843): voltage-dependent calcium channel L type alpha-1F [K04853]
- Cacna1s (126505025): voltage-dependent calcium channel L type alpha-1S [K04857]
- Cacna2d1 (126500114): voltage-dependent calcium channel alpha-2/delta-1 [K04858]
- Cacna2d2 (126499863): voltage-dependent calcium channel alpha-2/delta-2 [K04859]
- Cacna2d3 (126511200): voltage-dependent calcium channel alpha-2/delta-3 [K04860]
- Cacna2d4 (126505517): voltage-dependent calcium channel alpha-2/delta-4 [K04861]
- Cacnb1 (126510509): voltage-dependent calcium channel beta-1 [K04862]
- Cacnb2 (126503206): voltage-dependent calcium channel beta-2 [K04863]
- Cacnb3 (126493782): voltage-dependent calcium channel beta-3 [K04864]
- Cacnb4 (126500247): voltage-dependent calcium channel beta-4 [K04865]
- Cacng1 (126515012): voltage-dependent calcium channel gamma-1 [K04866]
- Cacng2 (126515791): voltage-dependent calcium channel gamma-2 [K04867]
- Cacng3 (126502377): voltage-dependent calcium channel gamma-3 [K04868]
- Cacng4 (126515017): voltage-dependent calcium channel gamma-4 [K04869]
- Cacng5 (126515011): voltage-dependent calcium channel gamma-5 [K04870]
- Cacng6 (126493072): voltage-dependent calcium channel gamma-6 [K04871]
- Cacng7 (126493059): voltage-dependent calcium channel gamma-7 [K04872]
- 126513437: voltage-dependent calcium channel gamma-7 [K04872]
- Cacng8 (126493079): voltage-dependent calcium channel gamma-8 [K04873]
- Ryr2 (126501578): ryanodine receptor 2 [K04962]
- Il6 (126491159): interleukin-6 [K05405]
- Igf1 (126503857): insulin-like growth factor I isoform X1 [K05459]
- Lama2 (126499054): laminin, alpha 1/2 [K05637]
- Lama1 (126516043): laminin, alpha 1/2 [K05637]
- Actg1 (126500538): actin, cytoplasmic 2 [K05692]
- 126505916: LOW QUALITY PROTEIN: actin-like [K05692]
- Actb (126514350): actin, cytoplasmic 1 [K05692]
- Itgb1 (126488541): integrin beta-1 [K05719]
- Slc8a2 (126493344): solute carrier family 8 (sodium/calcium exchanger) [K05849]
- Slc8a1 (126504119): solute carrier family 8 (sodium/calcium exchanger) [K05849]
- Slc8a3 (126511466): solute carrier family 8 (sodium/calcium exchanger) [K05849]
- Atp2a1 (126488249): sarcoplasmic/endoplasmic reticulum calcium ATPase 1 isoform X1 [K05853; EC 7.2.2.10]
- Atp2a2 (126511737): sarcoplasmic/endoplasmic reticulum calcium ATPase 2 isoform X1 [K05853; EC 7.2.2.10]
- Atp2a3 (126514016): sarcoplasmic/endoplasmic reticulum calcium ATPase 3 isoform X1 [K05853; EC 7.2.2.10]
- Tnnc1 (126511197): troponin C, slow skeletal and cardiac muscles [K05865]
- Dag1 (126499812): dystroglycan 1 [K06265]
- Itga2b (126510551): integrin alpha 2B [K06476]
- Itga1 (126507956): integrin alpha 1 [K06480]
- Itga2 (126507958): integrin alpha 2 [K06481]
- Itga3 (126510377): integrin alpha 3 [K06482]
- Itga4 (126487664): integrin alpha 4 [K06483]
- Itga5 (126491193): integrin alpha 5 [K06484]
- Itga6 (126489011): integrin alpha 6 [K06485]
- Itgav (126487714): integrin alpha-V isoform X1 [K06487]
- Itgb3 (126487550): integrin beta-3 isoform X1 [K06493]
- Itgb4 (126500412): integrin beta 4 [K06525]
- Itga7 (126492004): integrin alpha 7 [K06583]
- Itga8 (126506755): integrin alpha 8 [K06584]
- Itga9 (126501107): integrin alpha 9 [K06585]
- Itga10 (126490089): integrin alpha 10 [K06586]
- Itga11 (126507509): integrin alpha 11 [K06587]
- Itgb5 (126512191): integrin beta-5 isoform X1 [K06588]
- Itgb6 (126489334): integrin beta 6 [K06589]
- Itgb7 (126493610): integrin beta 7 [K06590]
- Itgb8 (126487815): integrin beta 8 [K06591]
- Prkaa2 (126498016): 5'-AMP-activated protein kinase catalytic subunit alpha-2 isoform X1 [K07198; EC 2.7.11.31]
- Prkaa1 (126499666): 5'-AMP-activated protein kinase catalytic subunit alpha-1 isoform X1 [K07198; EC 2.7.11.31]
- Prkab2 (126490093): 5'-AMP-activated protein kinase subunit beta-2 isoform X1 [K07199]
- Prkab1 (126511686): 5'-AMP-activated protein kinase subunit beta-1 [K07199]
- Prkag2 (126489412): 5'-AMP-activated protein kinase subunit gamma-2 isoform X1 [K07200]
- Prkag3 (126492941): 5'-AMP-activated protein kinase subunit gamma-3 [K07200]
- Prkag1 (126493763): 5'-AMP-activated protein kinase subunit gamma-1 [K07200]
- Des (126512980): desmin [K07610]
- Tpm3 (126516128): tropomyosin alpha-3 chain isoform X1 [K09290]
- Agt (126504617): angiotensinogen [K09821]
- Myl2 (126511699): myosin regulatory light chain 2, ventricular/cardiac muscle isoform [K10351]
- Dmd (126492097): dystrophin isoform X1 [K10366]
- 126494487: dystrophin-like [K10366]
- Tpm1 (126490144): tropomyosin alpha-1 chain isoform X1 [K10373]
- Tpm2 (126509832): tropomyosin beta chain isoform X1 [K10374]
- Tpm4 (126492229): tropomyosin alpha-4 chain isoform X1 [K10375]
- 126506366: tropomyosin alpha-4 chain [K10375]
- 126507881: tropomyosin alpha-4 chain [K10375]
- Tnni3 (126493689): troponin I, cardiac muscle [K12044]
- Tnnt2 (126505047): troponin T, cardiac muscle [K12045]
- Actc1 (126495089): actin, alpha cardiac muscle 1 [K12314]
- Sgcd (126499449): delta-sarcoglycan [K12563]
- Sgcg (126507573): gamma-sarcoglycan [K12564]
- Sgca (126510292): alpha-sarcoglycan [K12565]
- Sgcb (126506537): beta-sarcoglycan [K12566]
- Ttn (126487912): titin isoform X1 [K12567; EC 2.7.11.1]
- Mybpc3 (126489774): myosin-binding protein C, cardiac-type [K12568]
- Emd (126490269): emerin [K12569]
- Lmna (126516151): lamin [K12641]
- Myl3 (126499923): myosin light chain 3 [K12749]
- Cav3 (126505543): caveolin-3 [K12959]
- Nos1 (126511745): LOW QUALITY PROTEIN: nitric oxide synthase, brain [K13240; EC 1.14.13.39]
- Tgfb1 (126494578): transforming growth factor beta-1 proprotein [K13375]
- Tgfb2 (126505361): transforming growth factor beta-2 proprotein isoform X1 [K13376]
- Tgfb3 (126507732): transforming growth factor beta-3 proprotein [K13377]
- Edn1 (126501547): endothelin-1 [K16366]
- Myh6 (126490887): myosin-6 [K17751]
- Myh7 (126490888): myosin-7 isoform X1 [K17751]
- Sspn (126515220): sarcospan [K22194]
- Snta1 (126506851): alpha-syntrophin [K24063]
- Sntb1 (126503356): beta-1-syntrophin [K24064]
- Dtna (126497134): dystrobrevin alpha [K26998]
- Sgce (126489515): epsilon-sarcoglycan [K27061]
- Sgcz (126504826): zeta-sarcoglycan [K27062]

The pathway described above: Hypertrophic cardiomyopathy - Alexandromys fortis (reed vole)
KEGG pathway mfot05410
Class: Human Diseases > Cardiovascular disease

Hypertrophic cardiomyopathy (HCM) is a primary myocardial disorder with an autosomal dominant pattern of inheritance that is characterized by hypertrophy of the left ventricles with histological features of myocyte hypertrophy, myfibrillar disarray, and interstitial fibrosis. HCM is one of the most common inherited cardiac disorders, with a prevalence in young adults of 1 in 500. Hundreds of mutations in the genes that encode protein constituents of the sarcomere have been identified in HCM. These mutations increase the Ca2+ sensitivity of cardiac myofilaments. Increased myofilament Ca2+ sensitivity is expected to increase the ATP utilization by actomyosin at submaximal Ca2+ concentrations, which might cause an imbalance in energy supply and demand in the heart under severe stress. The inefficient use of ATP suggests that an inability to maintain normal ATP levels could be the central abnormality. This theory might be supported by the discovery of the role of a mutant PRKAG2 gene in HCM, which in active form acts as a central sensing mechanism protecting cells from depletion of ATP supplies. The increase in the myfilament Ca2+ sensitivity well account for the diastolic dysfunction of model animals as well as human patients of HCM. It has been widely proposed that left ventricular hypertrophy is not a primary manifestation but develops as compensatory response to sarcomere dysfunction.
